Pathway: beta-Lactam resistance - Mycoavidus cysteinexigens
KEGG pathway mcys01501
Organism: Mycoavidus cysteinexigens (Prokaryotes > Bacteria > Betaproteobacteria > Mycoavidus)
Derived from the reference map by orthology, which does not show that the pathway is active here.
Class: Human Diseases > Drug resistance: antimicrobial

The beta-lactam antibiotics are the most widely used group of antibiotics, which exert their effect by interfering with the structural crosslinking of peptidoglycans in bacterial cell walls. Over the past decades, a rapid increase in the number of beta-lactam-resistant clinical isolates is observed. Bacterial resistance to beta-lactam antibiotics can be achieved by any of the following strategies: producing inactivating enzymes called beta-lactamases, altering the beta-lactam targets of penicillin-binding proteins (PBPs), reducing transport of beta-lactams into the periplasmic space via changes in porins, and using the mechanisms for exclusion of beta-lactams by way of efflux pumps. Resistance may result from intrinsic properties of organisms, through gene mutations, and through plasmid- and transposon-specified genes.

[Interactions and regulation (reference wiring, genes placed by orthology)]
- beta-Lactam antibiotics inhibits MCB1EB_1660 [mrcA]/MCB1EB_0272 [mrcA], MCB1EB_2262 [mrdA], MCB1EB_2048 [ftsI] and the complex of MCB1EB_0546 [acrB] + MCB1EB_0545 [acrA] + MCB1EB_0547 [oprM].
- beta-Lactam antibiotics indirectly activates MCB1EB_2271 [ampG].
- MCB1EB_2271 [ampG] indirectly activates MCB1EB_0656 [nagZ].

[Genes]
- MCB1EB_2271: major facilitator superfamily protein [K08218]
- MCB1EB_0656: beta-hexosaminidase [K01207; EC 3.2.1.52]
- MCB1EB_0545: Efflux transporter, resistance nodulation division family, MFP subunit [K03585]
- MCB1EB_0546: hydrophobe/amphiphile efflux-1 family protein [K18138]
- MCB1EB_0547: resistance nodulation division efflux system outer membrane lipoprotein [K18139]
- MCB1EB_1660: penicillin-binding protein [K05366; EC 2.4.99.28, 3.4.16.4]
- MCB1EB_0272: penicillin-binding protein 1A [K05366; EC 2.4.99.28, 3.4.16.4]
- MCB1EB_2262: penicillin-binding protein 2 [K05515; EC 3.4.16.4]
- MCB1EB_2048: penicillin-binding protein 3 precursor pbp-3 [K03587; EC 3.4.16.4]
